One subsystem of 1891186.3 (emmamglass/ProbioticsAndWomensHealth), a genome-scale metabolic model of Vibrio aphrogenes: 19 reactions and 30 genes.
The model file names no subsystems; reactions are grouped by the subsystem or pathway that their identifiers have in BiGG, VMH, KEGG or MetaCyc, so a group may be only a fragment of its pathway.
The model names genes by KEGG entries, such as sus:Acid_1948. These are probably homologs, not this organism's own genes.

- Q + ALPHA-D-GLUCOSE ⇌ Gluconolactone + QH2 in the cytosol. D-glucose:ubiquinone oxidoreductase (EC 1.1.5.2), encoded by sus:Acid_1948 or gai:IMCC3135_28435 or hma:pNG7073.
- Ribose 1-phosphate ⇌ alpha-D-Ribose 5-phosphate in the cytosol. Phosphoglucomutase (EC 5.4.2.2, 5.4.2.7), encoded by glo:Glov_1605 or salx:SALLE_v1c03860 or vna:PN96_09320 or vta:A1559.
- D-Xylulose5-phosphate + alpha-D-Ribose 5-phosphate ⇌ Glyceraldehyde3-phosphate + Sedoheptulose7-phosphate in the cytosol. Transketolase (EC 2.2.1.1), encoded by vnl:D3H41_20065.
- D-Xylulose5-phosphate + D-Erythrose4-phosphate ⇌ Glyceraldehyde3-phosphate + 6-O-phosphonato-beta-D-fructofuranose in the cytosol. D-Fructose 6-phosphate:D-glyceraldehyde-3-phosphate glycolaldehyde transferase (EC 2.2.1.1), encoded by vnl:D3H41_20065.
- deoxyribose-5-phosphate ⇌ Acetaldehyde + Glyceraldehyde3-phosphate in the cytosol. 2-Deoxy-D-Ribose-5-Phosphate Acetaldehyde-Lyase (D-Glyceraldehyde-3-Phosphate-Forming) (EC 4.1.2.4), encoded by gho:AL542_12725 or tid:Thein_0176.
- 2-Keto-3-deoxy-6-phosphogluconate ⇌ Pyruvate + Glyceraldehyde3-phosphate in the cytosol. 2-Dehydro-3-Deoxy-D-Gluconate-6-Phosphate D-Glyceraldehyde-3-Phosphate-Lyase (EC 4.1.2.-, 4.1.2.14), encoded by pin:Ping_2930 or awd:AWOD_II_1154 or str:Sterm_0677.
- Glyceraldehyde3-phosphate + Sedoheptulose7-phosphate ⇌ D-fructose-6-phosphate + D-Erythrose4-phosphate in the cytosol. Transaldolase (EC 2.2.1.2), encoded by pgb:H744_1c0089.
- 6-phospho-D-glucono-1-5-lactone + H2O ⇌ H+ + 6-Phospho-D-gluconate in the cytosol. 6-Phosphogluconolactonase (EC 3.1.1.31), encoded by vtu:IX91_15915.
- 6-Phospho-D-gluconate + NADP ⇌ D-Ribulose5-phosphate + NADPH + CO2 in the cytosol. Phosphogluconate Dehydrogenase (Decarboxylating) (EC 1.1.1.351, 1.1.1.44), encoded by mkr:MKOR_00050.
- ribose-5-phosphate ⇌ D-Ribulose5-phosphate in the cytosol. 5-phosphoribose isomerase (EC 5.3.1.6), encoded by vpb:VPBB_2412 or dfg:B0537_15720.
- D-Ribulose5-phosphate ⇌ D-Xylulose5-phosphate in the cytosol. Erythrose-4-Phosphate Epimerase (EC 5.1.3.1), encoded by vsh:BSZ05_04820.
- 6-Phospho-D-gluconate → H2O + 2-Dehydro-3-deoxy-D-galactonate 6-phosphate in the cytosol. 6-Phospho-D-gluconate hydro-lyase(2-dehydro-3-deoxy-6-phospho-D-gluconate-forming) (EC 4.2.1.12), encoded by pshi:SAMEA2665130_1207.
- 2-keto-3-deoxygluconate + ATP ⇌ 2-Dehydro-3-deoxy-D-galactonate 6-phosphate + ADP + H+ in the cytosol. ATP:2-dehydro-3-deoxy-D-gluconate 6-phosphotransferase (EC 2.7.1.45), encoded by llp:GH975_03455 or vcc:FAZ90_06425.
- GLCN + ATP ⇌ ADP + H+ + 6-Phospho-D-gluconate in the cytosol. Gluconokinase (EC 2.7.1.12), encoded by part:PARC_b0739.
- D-Ribose + ATP ⇌ ADP + H+ + ribose-5-phosphate in the cytosol. Ribokinase (EC 2.7.1.15), encoded by vsh:BSZ05_20930 or pvg:CRN77_11395 or vvy:VV0528 or mbj:KQ51_01759 or pao:Pat9b_0005.
- ATP + ribose-5-phosphate ⇌ AMP + H+ + PRPP in the cytosol. 5-phosphoribose pyrophosphorylase (EC 2.7.6.1), encoded by vta:A1415.
- ATP + Glycerate ⇌ 2-Phospho-D-glycerate + ADP + H+ in the cytosol. ATP:(R)-glycerate 2-phosphotransferase (EC 2.7.1.-, 2.7.1.165, 2.7.1.31), encoded by vni:VIBNI_A0525.
- deoxyribose-1-phosphate ⇌ deoxyribose-5-phosphate in the cytosol. 2-Deoxy-D-ribose 1-phosphate 1,5-phosphomutase (EC 5.4.2.7), encoded by vta:A1559.
- deoxyribose-5-phosphate + ADP + H+ ⇌ Thyminose + ATP in the cytosol. Deoxyribokinase (EC 2.7.1.15), encoded by vsh:BSZ05_20930 or pvg:CRN77_11395 or vvy:VV0528 or mbj:KQ51_01759 or pao:Pat9b_0005.

Subsystem: Pentose phosphate pathway